Primary bile acid biosynthesis in Eggerthella guodeyinii
Subsystem of 2690837.3 (emmamglass/ProbioticsAndWomensHealth), a genome-scale metabolic model of Eggerthella guodeyinii. It holds 5 reactions and 2 genes.
The model file names no subsystems; reactions are grouped by the subsystem or pathway that their identifiers have in BiGG, VMH, KEGG or MetaCyc, so a group may be only a fragment of its pathway.
The model names genes by KEGG entries, such as pcay:FRD00_09620. These are probably homologs, not this organism's own genes.

- 3alpha,7alpha-Dihydroxy-5beta-cholest-24-enoyl-CoA + H2O <=> 3alpha,7alpha,24-Trihydroxy-5beta-cholestanoyl-CoA in the cytosol. 3Alpha,7Alpha,24-Trihydroxy-5Beta-Cholestanoyl-Coa Hydro-Lyase [3Alpha,7Alpha-Dihydroxy-5Beta-Cholest-24-Enoyl-Coa-Forming] (EC 4.2.1.107), encoded by pcay:FRD00_09620.
- (24R,25R)-3alpha,7alpha,12alpha,24-Tetrahydroxy-5beta-cholestan-26- oyl-CoA <=> 3alpha,7alpha,12alpha-Trihydroxy-5beta-cholest-24-enoyl-CoA + H2O in the cytosol. (24R,25R)-3alpha,7alpha,12alpha,24-tetrahydroxy-5beta-cholestanoyl-CoA hydro-lyase (EC 4.2.1.107), encoded by pcay:FRD00_09620.
- NAD + (24R,25R)-3alpha,7alpha,12alpha,24-Tetrahydroxy-5beta-cholestan-26- oyl-CoA <=> 3alpha,7alpha,12alpha-Trihydroxy-5beta-24-oxocholestanoyl-CoA + NADH + H+ in the cytosol. 3alpha,7alpha,12alpha,24-tetrahydroxy-5beta-cholestanoyl-CoA:NAD+ oxidoreductase (EC 1.1.1.35), encoded by pcay:FRD00_09620.
- (25R)-3alpha,7alpha-Dihydroxy-5beta-cholestanoyl-CoA <=> (25S)-3alpha,7alpha-Dihydroxy-5beta-cholestanoyl-CoA in the cytosol. 3alpha,7alpha-dihydroxy-5beta-cholestanoyl-CoA 25-epimerase (EC 5.1.99.4), encoded by ank:AnaeK_1527.
- (25R)-3alpha,7alpha,12alpha-Trihydroxy-5beta-cholestan-26-oyl-CoA <=> (25S)-3alpha,7alpha,12alpha-Trihydroxy-5beta-cholestan-26-oyl-CoA in the cytosol. 3alpha,7alpha,12alpha-trihydroxy-5beta-cholestan-26-oyl-CoA25-epimerase (EC 5.1.99.4), encoded by ank:AnaeK_1527.